Transport, extracellular in Endomicrobium proavitum Rsa215
Subsystem of EMBL GEMs Endomicrobium proavitum Rsa215, a genome-scale metabolic model of Endomicrobium proavitum Rsa215. It holds 22 reactions and 8 genes.
The model file names no subsystems; reactions are grouped by the subsystem or pathway that their identifiers have in BiGG, VMH, KEGG or MetaCyc, so a group may be only a fragment of its pathway.

reaction | equation | compartment | EC | gene rule | PMID
Acetaldehyde reversible transport | Acetaldehyde [extracellular space] <=> Acetaldehyde [cytosol] | several | - | none (spontaneous) | -
D arabinose reversible transport | D Arabinose [extracellular space] <=> D Arabinose [cytosol] | several | - | - | -
Butyrate transport via proton symport, reversible | Butyrate (n-C4:0) [extracellular space] + H+ [extracellular space] <=> Butyrate (n-C4:0) [cytosol] + H+ [cytosol] | several | - | - | -
Benzoate transport (diffusion) | Benzoate [extracellular space] <=> Benzoate [cytosol] | several | - | none (spontaneous) | -
Lysine/Cadaverine antiporter | 1,5-Diaminopentane [cytosol] + H+ [extracellular space] + L-Lysine [extracellular space] => H+ [cytosol] + L-Lysine [cytosol] + 1,5-Diaminopentane [extracellular space] | several | - | - | -
CO2 transporter via diffusion | CO2 [extracellular space] <=> CO2 [cytosol] | several | - | none (spontaneous) | -
D lactate transport via proton symport | H+ [extracellular space] + D-Lactate [extracellular space] <=> H+ [cytosol] + D-Lactate [cytosol] | several | - | - | -
Deoxyribose transport via ABC system | ATP [cytosol] + H2O [cytosol] + Deoxyribose [extracellular space] => ADP [cytosol] + H+ [cytosol] + Phosphate [cytosol] + Deoxyribose [cytosol] | several | - | - | -
Glycolate transport via proton symport, reversible | Glycolate [extracellular space] + H+ [extracellular space] <=> Glycolate [cytosol] + H+ [cytosol] | several | - | - | -
H2O transport via diffusion | H2O [extracellular space] <=> H2O [cytosol] | several | - | WP_052571278.1 (can also be spontaneous) | -
H2St | Hydrogen sulfide [extracellular space] <=> Hydrogen sulfide [cytosol] | several | - | none (spontaneous) | -
Potassium reversible transport  via proton symport | H+ [extracellular space] + Potassium [extracellular space] => H+ [cytosol] + Potassium [cytosol] | several | - | WP_052569774.1 or (WP_052569773.1 and WP_052569774.1) | -
L lactate reversible transport via proton symport | H+ [extracellular space] + L-Lactate [extracellular space] <=> H+ [cytosol] + L-Lactate [cytosol] | several | - | - | -
Sodium proton antiporter  HNA is 11 | Sodium [cytosol] + H+ [extracellular space] => H+ [cytosol] + Sodium [extracellular space] | several | - | WP_052569502.1 or WP_082121532.1 | -
Nicotinamide acid uptake | Nicotinamide [extracellular space] => Nicotinamide [cytosol] | several | - | - | -
Ammonia reversible transport | Ammonium [extracellular space] <=> Ammonium [cytosol] | several | - | WP_052569802.1 or WP_052569805.1 (can also be spontaneous) | -
O2 transport  diffusion | O2 [extracellular space] <=> O2 [cytosol] | several | - | none (spontaneous) | -
Na+/Proline-L symporter | Sodium [extracellular space] + L-Proline [extracellular space] => Sodium [cytosol] + L-Proline [cytosol] | several | - | WP_052569522.1 | -
Putrescine/ornithine antiporter | Ornithine [cytosol] + Putrescine [extracellular space] <=> Putrescine [cytosol] + Ornithine [extracellular space] | several | - | - | -
Spermidine transport out via proton antiport | Spermidine [cytosol] + H+ [extracellular space] => H+ [cytosol] + Spermidine [extracellular space] | several | - | - | -
Urea transport via facilitate diffusion | Urea [extracellular space] <=> Urea [cytosol] | several | - | - | -
Xanthosine transport in via proton symport | H+ [extracellular space] + Xanthosine [extracellular space] <=> H+ [cytosol] + Xanthosine [cytosol] | several | - | - | -

Genes: WP_052571278.1, WP_052569774.1, WP_052569773.1, WP_052569502.1, WP_082121532.1, WP_052569802.1, WP_052569805.1, WP_052569522.1